Endocrine resistance - Camelus dromedarius (Arabian camel)
KEGG pathway cdk01522
Organism: Camelus dromedarius (Arabian camel) (Eukaryotes > Animals > Mammals > Artiodactyla)
Genes are placed on KEGG's reference pathway by orthology. The organism may not use every step.
Class: Human Diseases > Drug resistance: antineoplastic

Interactions and regulation (reference wiring, genes placed by orthology)
- Key: -> activation, -| inhibition, => induced expression, =| repressed expression, --- binding, -+- dissociation, ..> indirect effect, -/- lost interaction, ... state change.
- Endoxifen -| ESR1/ESR2
- Fulvestrant (JAN/USP/INN) -| ESR1/ESR2
- Estradiol-17beta -/- ESR1/ESR2
- ESR1/ESR2 --- NCOA3 group (NCOA3, MED1, CARM1, 105100277 [CARM1])
- Estradiol-17beta -> GPER1
- GPER1 -> GNAS/105095655 [GNAS]
- GNAS/105095655 [GNAS] -> SRC; ADCY1 group (ADCY1, ADCY2, ADCY3, ADCY4, ADCY5, ADCY6, ADCY7, ADCY8, ADCY9)
- SRC -> MMP2/MMP9
- MMP2/MMP9 -> HBEGF
- HBEGF -> HBEGF
- HBEGF -> EGFR
- EGFR -> SHC1 group (SHC1, SHC2, SHC3, SHC4); PIK3CA group (PIK3CA, PIK3CB, PIK3CD, PIK3R1, PIK3R3, PIK3R2)
- SHC1 group -> GRB2
- GRB2 -> SOS2/SOS1
- SOS2/SOS1 -> HRAS/KRAS/NRAS
- HRAS/KRAS/NRAS -> ARAF/BRAF/RAF1
- ARAF/BRAF/RAF1 -> MAP2K1/MAP2K2 (phosphorylation)
- MAP2K1/MAP2K2 -> MAPK1/MAPK3 (phosphorylation)
- MAPK1/MAPK3 -> JUN; FOS (phosphorylation)
- PIK3CA group -> AKT2/AKT3/AKT1 (indirect effect)
- AKT2/AKT3/AKT1 -> MTOR (indirect effect)
- MTOR -> RPS6KB1/RPS6KB2
- RPS6KB1/RPS6KB2 -> NCOA3 group; ESR1/ESR2; FOS/JUN/SP1 (phosphorylation)
- NCOA3 group --- FOS/JUN/SP1
- ADCY1 group -> 3',5'-Cyclic AMP
- 3',5'-Cyclic AMP -> PRKACB/PRKACA
- PRKACB/PRKACA -| ARAF/BRAF/RAF1 (phosphorylation)
- PRKACB/PRKACA -> ESR1/ESR2; NCOA3 group; FOS/JUN/SP1; RPS6KB1/RPS6KB2 (phosphorylation)
- ESR1/ESR2 --- NCOR1
- IGF1 -> IGF1R
- IGF1R -> SHC1 group; PIK3CA group
- GPER1 --- PTK2; SRC
- PTK2 --- SRC
- PTK2 -> PIK3CA group
- Tamoxifen (INN) -> GPER1
- ERBB2 -> SHC1 group; PIK3CA group
- NCOA3 group --- SRC
- SRC -> ESR1/ESR2; NCOA3 group; FOS/JUN/SP1 (phosphorylation)
- MAPK11 group (MAPK11, MAPK12, MAPK13, MAPK14) -> ESR1/ESR2; NCOA3 group; FOS/JUN/SP1 (phosphorylation)
- JAG1/JAG2 -> NOTCH1 group (NOTCH1, NOTCH2, NOTCH3, NOTCH4)
- BCL2 -| BAX; BAD; BIK
- MAPK10/MAPK8/MAPK9 -> ESR1/ESR2; NCOA3 group; FOS/JUN/SP1 (phosphorylation)
- MDM2 -| TP53
- TP53 -> 105092872 [CDKN2A]; CDKN2C; CDKN1A; CDKN1B
- CDKN1A -| CDK4
- CDK4 -| RB1
- RB1 -| E2F1/E2F2/E2F3
- 105092872 [CDKN2A] -| CDK4
- CDKN1B -| CDK4
- CDKN2C -| CDK4
- CCND1 -> CDK4
- DLL3/DLL1/DLL4 -> NOTCH1 group

Genes
- PIK3CA (105085928): phosphatidylinositol 4,5-bisphosphate 3-kinase catalytic subunit alpha isoform [K00922; EC 2.7.1.153]
- PIK3CB (105086305): phosphatidylinositol 4,5-bisphosphate 3-kinase catalytic subunit beta isoform [K00922; EC 2.7.1.153]
- PIK3CD (105107003): phosphatidylinositol 4,5-bisphosphate 3-kinase catalytic subunit delta isoform [K00922; EC 2.7.1.153]
- MMP2 (105097506): 72 kDa type IV collagenase isoform X1 [K01398; EC 3.4.24.24]
- MMP9 (105087845): matrix metalloproteinase-9 [K01403; EC 3.4.24.35]
- CDK4 (105100330): cyclin-dependent kinase 4 [K02089; EC 2.7.11.22]
- BAD (105101547): bcl2-associated agonist of cell death isoform X1 [K02158]
- BAX (105102890): apoptosis regulator BAX [K02159]
- BCL2 (105088999): LOW QUALITY PROTEIN: apoptosis regulator Bcl-2 [K02161]
- NOTCH1 (105105795): neurogenic locus notch homolog protein 1 [K02599]
- PIK3R1 (105084758): phosphatidylinositol 3-kinase regulatory subunit alpha isoform X1 [K02649]
- PIK3R3 (105092913): phosphatidylinositol 3-kinase regulatory subunit gamma isoform X2 [K02649]
- PIK3R2 (105101867): phosphatidylinositol 3-kinase regulatory subunit beta isoform X1 [K02649]
- HRAS (105105427): GTPase HRas isoform X1 [K02833]
- SOS2 (105091467): LOW QUALITY PROTEIN: son of sevenless homolog 2 [K03099]
- SOS1 (105103654): son of sevenless homolog 1 isoform X1 [K03099]
- GPER1 (105105866): G-protein coupled estrogen receptor 1 [K04246]
- PRKACB (105095035): cAMP-dependent protein kinase catalytic subunit beta isoform X1 [K04345; EC 2.7.11.11]
- PRKACA (105100776): cAMP-dependent protein kinase catalytic subunit alpha [K04345; EC 2.7.11.11]
- EGFR (105105749): LOW QUALITY PROTEIN: epidermal growth factor receptor [K04361; EC 2.7.10.1]
- GRB2 (105104642): growth factor receptor-bound protein 2 [K04364]
- BRAF (105091663): serine/threonine-protein kinase B-raf isoform X1 [K04365; EC 2.7.11.1]
- RAF1 (105093099): RAF proto-oncogene serine/threonine-protein kinase isoform X1 [K04366; EC 2.7.11.1]
- MAP2K1 (105093267): dual specificity mitogen-activated protein kinase kinase 1 [K04368; EC 2.7.12.2]
- MAP2K2 (105105302): dual specificity mitogen-activated protein kinase kinase 2 isoform X1 [K04369; EC 2.7.12.2]
- MAPK1 (105095214): mitogen-activated protein kinase 1 [K04371; EC 2.7.11.24]
- MAPK3 (105102769): mitogen-activated protein kinase 3 [K04371; EC 2.7.11.24]
- FOS (105086086): proto-oncogene c-Fos [K04379]
- MAPK10 (105091591): mitogen-activated protein kinase 10 isoform X4 [K04440; EC 2.7.11.24]
- MAPK8 (105094659): mitogen-activated protein kinase 8 isoform X1 [K04440; EC 2.7.11.24]
- MAPK9 (105100625): mitogen-activated protein kinase 9 isoform X1 [K04440; EC 2.7.11.24]
- MAPK11 (105090355): mitogen-activated protein kinase 11 [K04441; EC 2.7.11.24]
- MAPK12 (105090356): mitogen-activated protein kinase 12 isoform X1 [K04441; EC 2.7.11.24]
- MAPK13 (105101337): mitogen-activated protein kinase 13 isoform X2 [K04441; EC 2.7.11.24]
- MAPK14 (105101338): mitogen-activated protein kinase 14 isoform X1 [K04441; EC 2.7.11.24]
- JUN (105092850): LOW QUALITY PROTEIN: transcription factor AP-1 [K04448]
- TP53 (105103011): cellular tumor antigen p53 [K04451]
- AKT2 (105093393): RAC-beta serine/threonine-protein kinase isoform X1 [K04456; EC 2.7.11.1]
- AKT3 (105099264): RAC-gamma serine/threonine-protein kinase isoform X3 [K04456; EC 2.7.11.1]
- AKT1 (105104845): RAC-alpha serine/threonine-protein kinase isoform X1 [K04456; EC 2.7.11.1]
- CCND1 (105104393): LOW QUALITY PROTEIN: G1/S-specific cyclin-D1 [K04503]
- 105095655: neuroendocrine secretory protein 55 [K04632]
- GNAS (105095656): LOW QUALITY PROTEIN: guanine nucleotide-binding protein G(s) subunit alpha isoforms XLas [K04632]
- NCOR1 (105085104): nuclear receptor co-repressor 1 [K04650]
- SP1 (105094564): transcription factor Sp1 [K04684]
- RPS6KB1 (105097829): ribosomal protein S6 kinase beta-1 isoform X1 [K04688; EC 2.7.11.1]
- RPS6KB2 (105104425): ribosomal protein S6 kinase beta-2 isoform X1 [K04688; EC 2.7.11.1]
- ERBB2 (105099069): receptor tyrosine-protein kinase erbB-2 [K05083; EC 2.7.10.1]
- IGF1R (105093441): insulin-like growth factor 1 receptor [K05087; EC 2.7.10.1]
- IGF1 (105097468): insulin-like growth factor I isoform X1 [K05459]
- ABCB11 (105091063): bile salt export pump [K05664]
- SRC (105084996): proto-oncogene tyrosine-protein kinase Src isoform X1 [K05704; EC 2.7.10.2]
- PTK2 (105095121): focal adhesion kinase 1 isoform X1 [K05725; EC 2.7.10.2]
- CARM1 (105087622): histone-arginine methyltransferase CARM1 [K05931; EC 2.1.1.319]
- 105100277: histone-arginine methyltransferase CARM1-like isoform X1 [K05931; EC 2.1.1.319]
- DLL3 (105093387): delta [K06051]
- DLL1 (105093899): delta [K06051]
- DLL4 (105096864): delta [K06051]
- JAG1 (105101195): jagged-1 [K06052]
- SHC1 (105089005): SHC-transforming protein 1 isoform X1 [K06279]
- RB1 (105101803): LOW QUALITY PROTEIN: retinoblastoma-associated protein [K06618]
- E2F3 (105089193): transcription factor E2F3 isoform X1 [K06620]
- 105092872: cyclin-dependent kinase inhibitor 2A-like isoform X1 [K06621]
- CDKN2C (105092949): cyclin-dependent kinase 4 inhibitor C [K06622]
- CDKN1B (105094245): cyclin-dependent kinase inhibitor 1B [K06624]
- CDKN1A (105101330): cyclin-dependent kinase inhibitor 1 isoform X2 [K06625]
- MDM2 (105101086): E3 ubiquitin-protein ligase Mdm2 isoform X1 [K06643; EC 2.3.2.27]
- MTOR (105107024): serine/threonine-protein kinase mTOR isoform X1 [K07203; EC 2.7.11.1]
- KRAS (105100066): GTPase KRas isoform X1 [K07827]
- NRAS (105089630): GTPase NRas [K07828]
- ADCY1 (105095715): adenylate cyclase type 1 [K08041; EC 4.6.1.1]
- ADCY2 (105094039): LOW QUALITY PROTEIN: adenylate cyclase type 2 [K08042; EC 4.6.1.1]
- ADCY3 (105100030): adenylate cyclase type 3 isoform X5 [K08043; EC 4.6.1.1]
- ADCY4 (105102432): adenylate cyclase type 4 isoform X1 [K08044; EC 4.6.1.1]
- ADCY5 (105090284): LOW QUALITY PROTEIN: adenylate cyclase type 5 [K08045; EC 4.6.1.1]
- ADCY6 (105103816): adenylate cyclase type 6 isoform X1 [K08046; EC 4.6.1.1]
- ADCY7 (105097528): adenylate cyclase type 7 isoform X1 [K08047; EC 4.6.1.1]
- ADCY8 (105096450): adenylate cyclase type 8 isoform X2 [K08048; EC 4.6.1.1]
- ADCY9 (105099828): adenylate cyclase type 9 [K08049; EC 4.6.1.1]
- HBEGF (105098108): proheparin-binding EGF-like growth factor [K08523]
- ESR1 (105100955): LOW QUALITY PROTEIN: estrogen receptor [K08550]
- ESR2 (105086199): estrogen receptor beta isoform X1 [K08551]
- ARAF (105102848): serine/threonine-protein kinase A-Raf isoform X1 [K08845; EC 2.7.11.1]
- E2F2 (105088895): transcription factor E2F2 [K09389]
- NCOA3 (105087857): nuclear receptor coactivator 3 isoform X1 [K11256; EC 2.3.1.48]
- MED1 (105099048): mediator of RNA polymerase II transcription subunit 1 isoform X1 [K15144]
- SHC2 (105093416): LOW QUALITY PROTEIN: SHC-transforming protein 2 [K17447]
- SHC3 (105086410): LOW QUALITY PROTEIN: SHC-transforming protein 3 [K17448]
- SHC4 (105104832): SHC-transforming protein 4 [K17449]
- E2F1 (105092697): LOW QUALITY PROTEIN: transcription factor E2F1 [K17454]
- BIK (105091867): Bcl-2-interacting killer [K18452]
- NOTCH2 (105089487): neurogenic locus notch homolog protein 2 [K20994]
- NOTCH3 (105105157): neurogenic locus notch homolog protein 3 [K20995]
- NOTCH4 (105090858): neurogenic locus notch homolog protein 4 isoform X1 [K20996]
- JAG2 (105104858): jagged-2 [K21635]
